Organism: Avicennia marina
Source: MapMan bin assignment (PLAZA 5.0)

Genes assigned to this bin (4):
MSTRG.15718, MSTRG.24980, MSTRG.27807, MSTRG.3767

MapMan bin: Amino acid metabolism > biosynthesis > shikimate family > shikimate pathway > 3-deoxy-D-arabino-heptulosonate 7-phosphate (DAHP) synthase
Identifier: 4.1.5.1.1
Parent bin: Amino acid metabolism > biosynthesis > shikimate family > shikimate pathway
